Hydrogen sulfide biosynthesis in Halomonas chromatireducens

Class: Sulfur metabolism. Proteins placed by automatic annotation (unreviewed entries).

Sub-pathway: sulfite from sulfate
Step 1 of 3: sulfate adenylyltransferase (EC 2.7.7.4). Genes: cysN (LOKO_00778, A0A0X8HC40), cysD (LOKO_00777, A0A120JVP8)
  sulfate + ATP + H(+) = adenosine 5'-phosphosulfate + diphosphate [RHEA:18133]
